Lipoprotein biosynthesis (signal peptide cleavage) in Psittacicella hinzii

Class: Protein modification. Proteins placed by automatic annotation (unreviewed entries).

Other members. Genes: lspA (CKF54_02835, A0A3A1Y595), lspA (CKF58_01530, A0A3A1YUT9)
